Type IX secretion/gliding motility system in Flavobacterium johnsoniae UW101 ATCC 17061

Genome GCF_000016645.1 (Bacteroidota); 17 of 17 orthologous groups present.

- PorK, Type IX secretion system/gliding motility periplasmic component PorK/GldK, forms PorK-PorN ring (COG6063): FJOH_RS09610 (WP_012023929.1, 464 aa)
- PorL, Type IX secretion system/gliding motility motor stator component PorL/GldL (COG6064): FJOH_RS09615 (WP_012023930.1, 215 aa)
- PorM, Type IX secretion system/gliding motility motor rotor component PorM/GldM (COG6065): FJOH_RS09620 (WP_012023931.1, 513 aa)
- PorN, Type IX secretion system/gliding motility periplasmic component PorN/GldN, forms PorK-PorN ring (COG6066): FJOH_RS09625 (WP_012023932.1, 329 aa), FJOH_RS09630 (WP_012023933.1, 329 aa)
- PorP, Outer membrane porin, includes type IX secretion system component PorP/SprF (COG6067): FJOH_RS05105 (WP_044048232.1, 324 aa), FJOH_RS05115 (WP_012023066.1, 1588 aa), FJOH_RS08535 (WP_044047588.1, 303 aa), FJOH_RS08695 (WP_012023753.1, 329 aa), FJOH_RS10355 (WP_012024058.1, 304 aa), FJOH_RS11840 (WP_012024340.1, 308 aa), FJOH_RS17985 (WP_012025460.1, 310 aa), FJOH_RS20445 (WP_012025927.1, 303 aa), FJOH_RS20555 (WP_012025948.1, 307 aa), FJOH_RS23445 (WP_012026504.1, 305 aa), FJOH_RS24525 (WP_012026714.1, 333 aa)
- PorQ, Type IX secretion system outer membrane component PorQ (COG6068): FJOH_RS14305 (WP_012024816.1, 339 aa)
- PorT, Type IX secretion system outer membrane porin PorT/SprT, contains beta-barrel domain (COG6069): FJOH_RS00695 (WP_012022235.1, 194 aa), FJOH_RS00705 (WP_012022237.1, 186 aa), FJOH_RS05640 (WP_012023168.1, 200 aa), FJOH_RS06835 (WP_012023396.1, 235 aa), FJOH_RS07615 (WP_012023545.1, 237 aa), FJOH_RS12035 (WP_012024380.1, 214 aa), FJOH_RS17355 (WP_012025333.1, 257 aa)
- PorU, Type IX secretion system sortase component PorU (COG6070): FJOH_RS08070 (WP_012023632.1, 1278 aa)
- PorV, Type IX secretion system outer membrane component PorV/LptO (COG6071): FJOH_RS08065 (WP_012023631.1, 402 aa)
- PorW, Type IX secretion system component PorW/SprE, contains TPR repeats (COG6072): FJOH_RS05480 (WP_316916742.1, 835 aa)
- Plug, Type IX secretion system periplasmic plug component (COG6074): FJOH_RS09115 (WP_012023835.1, 419 aa)
- PorX, Response regulator PorX of type IX secretion system, combines REC and PglZ domains (COG6076): FJOH_RS15080 (WP_012024965.1, 517 aa)
- SprA, Type IX secretion system outer membrane translocon component Sov/SprA (COG6073): FJOH_RS08575 (WP_012023729.1, 2403 aa)
- SprB, Cell surface protein, contains SprB repeat of type IX secretion system (COG6075): FJOH_RS06180 (WP_012023271.1, 1679 aa), FJOH_RS06595 (WP_012023350.1, 874 aa), FJOH_RS26355 (WP_052295203.1, 2248 aa), FJOH_RS26780 (WP_012023065.1, 6497 aa)
- CTD-A, Type IX system secreted protein, contains C-terminal sorting domain type A (COG6083): FJOH_RS00435 (WP_011921592.1, 1133 aa), FJOH_RS02885 (WP_012022638.1, 112 aa), FJOH_RS02895 (WP_012022640.1, 546 aa), FJOH_RS03710 (WP_012022796.1, 760 aa), FJOH_RS04170 (WP_012022886.1, 886 aa), FJOH_RS04620 (WP_012022973.1, 924 aa), FJOH_RS05335 (WP_012023108.1, 465 aa), FJOH_RS06180 (WP_012023271.1, 1679 aa), FJOH_RS06405 (WP_012023313.1, 919 aa), FJOH_RS06595 (WP_012023350.1, 874 aa), FJOH_RS07310 (WP_012023488.1, 957 aa), FJOH_RS09895 (WP_012023981.1, 715 aa), FJOH_RS11215 (WP_012024217.1, 356 aa), FJOH_RS12155 (WP_012024404.1, 117 aa), FJOH_RS12420 (WP_012024455.1, 533 aa), FJOH_RS12755 (WP_012024522.1, 919 aa), FJOH_RS13625 (WP_123875697.1, 999 aa), FJOH_RS13825 (WP_044047738.1, 553 aa), FJOH_RS13935 (WP_012024749.1, 1518 aa), FJOH_RS16610 (WP_012025189.1, 981 aa), FJOH_RS16830 (WP_123875729.1, 2752 aa), FJOH_RS16835 (WP_012025232.1, 2324 aa), FJOH_RS17085 (WP_012025281.1, 599 aa), FJOH_RS17225 (WP_012025309.1, 972 aa), FJOH_RS17705 (WP_012025404.1, 163 aa), FJOH_RS19330 (WP_012025711.1, 553 aa), FJOH_RS19560 (WP_012025754.1, 1163 aa), FJOH_RS19965 (WP_012025832.1, 284 aa), FJOH_RS21580 (WP_012026150.1, 884 aa), FJOH_RS21585 (WP_012026151.1, 1316 aa), FJOH_RS21915 (WP_012026216.1, 903 aa), FJOH_RS24385 (WP_012026686.1, 617 aa), FJOH_RS24395 (WP_012026688.1, 614 aa), FJOH_RS25570 (WP_012026913.1, 320 aa), FJOH_RS26185 (WP_012023270.1, 1389 aa), FJOH_RS26195 (WP_012023290.1, 1038 aa), FJOH_RS26355 (WP_052295203.1, 2248 aa), FJOH_RS26370 (WP_012026149.1, 541 aa), FJOH_RS26380 (WP_012026406.1, 1172 aa), FJOH_RS27165 (WP_238381505.1, 375 aa), FJOH_RS27275 (WP_012026148.1, 957 aa)
- CTD-B, Type IX system secreted protein, contains C-terminal sorting domain type B (COG6085): FJOH_RS05840 (WP_012023208.1, 1097 aa), FJOH_RS08530 (WP_012023721.1, 2487 aa), FJOH_RS08910 (WP_012023796.1, 726 aa), FJOH_RS10350 (WP_012024057.1, 2064 aa), FJOH_RS11835 (WP_012024339.1, 871 aa), FJOH_RS17990 (WP_148207217.1, 3708 aa), FJOH_RS20450 (WP_012025928.1, 3191 aa), FJOH_RS20550 (WP_012025947.1, 3602 aa), FJOH_RS23440 (WP_012026503.1, 2588 aa), FJOH_RS24530 (WP_012026715.1, 1463 aa), FJOH_RS25490 (WP_235023034.1, 755 aa), FJOH_RS26780 (WP_012023065.1, 6497 aa)
- CTD-C, Type IX system secreted protein, contains C-terminal sorting domain type C (COG6086): FJOH_RS04205 (WP_235022997.1, 1262 aa), FJOH_RS14015 (WP_012024764.1, 277 aa), FJOH_RS16140 (WP_012025095.1, 278 aa), FJOH_RS19775 (WP_012025795.1, 276 aa), FJOH_RS23525 (WP_012026520.1, 1578 aa), FJOH_RS26155 (WP_052295173.1, 1183 aa), FJOH_RS26160 (WP_159436624.1, 1000 aa), FJOH_RS26165 (WP_012022894.1, 1351 aa), FJOH_RS26170 (WP_012022896.1, 1436 aa)
